Organism: Garicola koreensis. Proteins placed by automatic annotation (unreviewed entries).

Sub-pathway: dimethylallyl diphosphate from (2E)-4-hydroxy-3-methylbutenyl diphosphate
Step 1 of 1: 4-hydroxy-3-methylbut-2-enyl diphosphate reductase (EC 1.17.7.4). Genes: ispH (FHX47_000167, A0A7W5TUC2)
  isopentenyl diphosphate + 2 oxidized [2Fe-2S]-[ferredoxin] + H2O = (2E)-4-hydroxy-3-methylbut-2-enyl diphosphate + 2 reduced [2Fe-2S]-[ferredoxin] + 2 H(+) [RHEA:24488]
  dimethylallyl diphosphate + 2 oxidized [2Fe-2S]-[ferredoxin] + H2O = (2E)-4-hydroxy-3-methylbut-2-enyl diphosphate + 2 reduced [2Fe-2S]-[ferredoxin] + 2 H(+) [RHEA:24825]

Sub-pathway: dimethylallyl diphosphate from isopentenyl diphosphate
Step 1 of 1: isopentenyl-diphosphate Delta-isomerase (EC 5.3.3.2). Genes: idi (FHX47_000240, A0A7W5XJR2)
  isopentenyl diphosphate = dimethylallyl diphosphate [RHEA:23284]

Pathway: dimethylallyl diphosphate biosynthesis (isoprenoid biosynthesis) in Garicola koreensis.
